One subsystem of AGORA2 Advenella mimigardefordensis DPN7, a genome-scale metabolic model of Advenella mimigardefordensis DPN7, version 2.01: 12 reactions and 19 genes.

1. Acetyl Coenzyme A C-Acetyltransferase, EC 2.3.1.9
   2 Acetyl-CoA <-> Acetoacetyl-CoA + CoA  (cytosol)
   Genes: (MIM_RS11175 or MIM_RS12430 or MIM_RS13115 or MIM_RS01715 or MIM_RS11770 or MIM_RS06385 or MIM_RS00555) or (MIM_RS12430 or MIM_RS13115 or MIM_RS11175 or MIM_RS06385)
   Rhea 21039; KEGG R00238; MetaNetX MNXR95194

2. anthranilate synthase, EC 4.1.3.27
   chorismate + L-glutamine -> anthranilate + L-glutamate + H+ + Pyruvate  (cytosol)
   Genes: MIM_RS02790 and MIM_RS02785
   MetaNetX MNXR32743

3. anthranilate phosphoribosyltransferase, EC 2.4.2.18
   anthranilate + 5-Phospho-alpha-D-ribose 1-diphosphate -> Diphosphate + N-(5-Phospho-D-ribosyl)anthranilate  (cytosol)
   Genes: MIM_RS02780
   MetaNetX MNXR68365

4. phosphoribosylanthranilate isomerase, EC 5.3.1.24
   N-(5-Phospho-D-ribosyl)anthranilate <-> 1-(2-Carboxyphenylamino)-1-deoxy-D-ribulose 5-phosphate  (cytosol)
   Genes: MIM_RS08865
   MetaNetX MNXR4422

5. indole-3-glycerol-phosphate synthase, EC 4.1.1.48
   1-(2-Carboxyphenylamino)-1-deoxy-D-ribulose 5-phosphate + H+ -> C-(3-Indolyl)-glycerol 3-phosphate + CO2 + H2O  (cytosol)
   Genes: MIM_RS02775
   MetaNetX MNXR3091

6. tryptophan synthase (indoleglycerol phosphate), EC 4.2.1.20
   C-(3-Indolyl)-glycerol 3-phosphate + L-serine -> Glyceraldehyde 3-phosphate + H2O + L-tryptophan  (cytosol)
   Genes: (MIM_RS12655 or MIM_RS19140) and (MIM_RS12650 or MIM_RS19135)
   MetaNetX MNXR7565

7. (1S,2R)-1-C-(indol-3-yl)glycerol 3-phosphate, EC 4.2.1.20
   C-(3-Indolyl)-glycerol 3-phosphate <-> Glyceraldehyde 3-phosphate + Indole  (cytosol)
   Genes: (MIM_RS12655 or MIM_RS19140) and (MIM_RS12650 or MIM_RS19135)
   MetaNetX MNXR9546

8. tryptophan synthase (indole), EC 4.2.1.122, 4.2.1.20
   Indole + L-serine -> H2O + L-tryptophan  (cytosol)
   Genes: (MIM_RS12650 or MIM_RS19135) and (MIM_RS12655 or MIM_RS19140)

9. L-Tryptophan:Oxygen 2, 3-Oxidoreductase (Decyclizing), EC 1.13.11.11, 1.13.11.52
   O2 + L-tryptophan -> N-formyl-L-kynurenine  (cytosol)
   Genes: MIM_RS12305
   KEGG R00678; MetaNetX MNXR104944

10. N-Formyl-L-Kynurenine Amidohydrolase, EC 3.5.1.9
   N-formyl-L-kynurenine + H2O -> L-kynurenine + Formate + H+  (cytosol)
   Genes: MIM_RS12295
   Rhea 13012; KEGG R01959; MetaNetX MNXR99596

11. anthranilate synthase 2, EC 4.1.3.27
   chorismate + Ammonium -> anthranilate + H2O + H+ + Pyruvate  (cytosol)
   Genes: MIM_RS02790 and MIM_RS02785
   MetaNetX MNXR81688

12. 3-Hydroxy-L-Kynurenine Hydrolase, EC 3.7.1.3
   H2O + 3-hydroxy-L-kynurenine -> 3-hydroxyanthranilate + L-alanine  (cytosol)
   Genes: MIM_RS12300
   Rhea 25146; KEGG R02668; MetaNetX MNXR100656

Genes: MIM_RS11175, MIM_RS12430, MIM_RS13115, MIM_RS01715, MIM_RS11770, MIM_RS06385, MIM_RS00555, MIM_RS02780, MIM_RS02790, MIM_RS02785, MIM_RS12295, MIM_RS12300, MIM_RS02775, MIM_RS08865, MIM_RS12305, MIM_RS12655, MIM_RS19140, MIM_RS12650, MIM_RS19135

Subsystem: Tryptophan metabolism